Gut microbiome atlas model msp_0303: Folate biosynthesis
Organism: unclassified Clostridiales 5 (metagenomic species pangenome msp_0303)
14 reactions.
The model file names no subsystems; reactions are grouped by the subsystem or pathway that their identifiers have in BiGG, VMH, KEGG or MetaCyc, so a group may be only a fragment of its pathway.

1. GTP 7,8-8,9-dihydrolase, EC 3.5.4.16
   H2O + GTP => Formamidopyrimidine nucleoside triphosphate  (cytosol)

2. Formamidopyrimidine nucleoside triphosphate 7,8-8,9-dihydrolase, EC 3.5.4.16
   H2O + Formamidopyrimidine nucleoside triphosphate <=> Formate + H+ + 2,5-Diaminopyrimidine nucleoside triphosphate  (cytosol)

3. GTP 7,8-8,9-dihydrolase, EC 3.5.4.16, 6.-.-.-
   2,5-Diaminopyrimidine nucleoside triphosphate <=> 2,5-Diamino-6-(5'-triphosphoryl-3',4'-trihydroxy-2'-oxopentyl)- amino-4-oxopyrimidine  (cytosol)

4. 2-Amino-4-hydroxy-6-(erythro-1,2,3-trihydroxypropyl), EC 3.5.4.16
   2,5-Diamino-6-(5'-triphosphoryl-3',4'-trihydroxy-2'-oxopentyl)- amino-4-oxopyrimidine => H2O + 7,8-Dihydroneopterin 3'-triphosphate  (cytosol)

5. 2-Amino-4-hydroxy-6-(erythro-1,2,3-trihydroxypropyl), EC 4.2.3.12
   7,8-Dihydroneopterin 3'-triphosphate <=> H+ + Triphosphate + 6-Pyruvoyltetrahydropterin  (cytosol)

6. 2-Amino-4-hydroxy-6-(erythro-1,2,3-trihydroxypropyl), EC 3.1.3.1
   3 H2O + 7,8-Dihydroneopterin 3'-triphosphate => 3 Phosphate + 3 H+ + Dihydroneopterin  (cytosol)

7. 2-Amino-4-hydroxy-6-(D-erythro-1,2,3-trihydroxypropyl)-7,8-, EC 4.1.2.25
   Dihydroneopterin <=> Glycolaldehyde + 6-hydroxymethyl dihydropterin  (cytosol)

8. 2-Amino-4-hydroxy-6-hydroxymethyl-7,8-dihydropteridine:4-, EC 2.5.1.15
   ABEE + 6-hydroxymethyl dihydropterin => H2O + Dihydropteroate  (cytosol)

9. 7,8-dihydropteroate:L-glutamate ligase (ADP-forming), EC 6.3.2.12, 6.3.2.17
   ATP + L-Glutamate + Dihydropteroate => ADP + Phosphate + H+ + Dihydrofolate  (cytosol)

10. ATP:2-amino-4-hydroxy-6-hydroxymethyl-7,8-dihydropteridine, EC 2.7.6.3
   ATP + 6-hydroxymethyl dihydropterin => AMP + 2-Amino-4-hydroxy-6-hydroxymethyl-7-8-dihydropteridinediphosphate  (cytosol)

11. 2-Amino-4-hydroxy-6-hydroxymethyl-7,8-dihydropteridine-, EC 2.5.1.15
   ABEE + 2-Amino-4-hydroxy-6-hydroxymethyl-7-8-dihydropteridinediphosphate => PPi + Dihydropteroate  (cytosol)

12. Tetrahydrofolate:L-glutamate gamma-ligase (ADP-forming), EC 6.3.2.17
   ATP + L-Glutamate + Tetrahydrofolate => ADP + Phosphate + H+ + THF-L-glutamate  (cytosol)

13. NADH:6,7-dihydropteridine oxidoreductase, EC 1.5.1.34
   NADH + H+ + Dihydrobiopterin => NAD + Tetrahydrobiopterin  (cytosol)

14. NADPH:6,7-dihydropteridine oxidoreductase, EC 1.5.1.34
   NADPH + H+ + Dihydrobiopterin => NADP + Tetrahydrobiopterin  (cytosol)